N(7)-methylguanine-tRNA biosynthesis in Parasphaerochaeta coccoides DSM 17374

Class: tRNA modification. Proteins placed by automatic annotation (unreviewed entries).

Member: tRNA (guanine(46)-N(7))-methyltransferase (EC 2.1.1.33). Genes: trmB (Spico_0675, F4GKY8)
  guanosine(46) in tRNA + S-adenosyl-L-methionine = N(7)-methylguanosine(46) in tRNA + S-adenosyl-L-homocysteine [RHEA:42708]
